Organism: Salinisphaera japonica YTM-1. Proteins placed by automatic annotation (unreviewed entries).

Sub-pathway: CMP-3-deoxy-D-manno-octulosonate from 3-deoxy-D-manno-octulosonate and CTP
Step 1 of 1: 3-deoxy-manno-octulosonate cytidylyltransferase (EC 2.7.7.38). Genes: kdsB (SAJA_08015, A0A423PS08)
  3-deoxy-alpha-D-manno-oct-2-ulosonate + CTP = CMP-3-deoxy-beta-D-manno-octulosonate + diphosphate [RHEA:23448]

Pathway: CMP-3-deoxy-D-manno-octulosonate biosynthesis (nucleotide-sugar biosynthesis) in Salinisphaera japonica YTM-1.
